# RNA processing > pre-mRNA splicing > spliceosome-associated non-snRNP MOS4-associated complex (MAC) > core components

Organism: Panicum hallii
Source: MapMan bin assignment (PLAZA 5.0)

RNA processing > pre-mRNA splicing > spliceosome-associated non-snRNP MOS4-associated complex (MAC) > core components > component MOS4 (1):
- Pahal.5G421100

RNA processing > pre-mRNA splicing > spliceosome-associated non-snRNP MOS4-associated complex (MAC) > core components > component CDC5/MAC1 (2):
- Pahal.3G433500
- Pahal.7G109700

RNA processing > pre-mRNA splicing > spliceosome-associated non-snRNP MOS4-associated complex (MAC) > core components > component PRL1/MAC2 (1):
- Pahal.9G214400

RNA processing > pre-mRNA splicing > spliceosome-associated non-snRNP MOS4-associated complex (MAC) > core components > component MAC3 (1):
Pahal.9G228900

Identifier: 16.2.5.1
Parent bin: RNA processing > pre-mRNA splicing > spliceosome-associated non-snRNP MOS4-associated complex (MAC)
Child terms with annotated genes: RNA processing > pre-mRNA splicing > spliceosome-associated non-snRNP MOS4-associated complex (MAC) > core components > component MOS4 (1); RNA processing > pre-mRNA splicing > spliceosome-associated non-snRNP MOS4-associated complex (MAC) > core components > component CDC5/MAC1 (2); RNA processing > pre-mRNA splicing > spliceosome-associated non-snRNP MOS4-associated complex (MAC) > core components > component PRL1/MAC2 (1); RNA processing > pre-mRNA splicing > spliceosome-associated non-snRNP MOS4-associated complex (MAC) > core components > component MAC3 (1)
